# Predicted complex PHF21B-SCARA3-SDCCAG8
Organism: Homo sapiens
Complex Portal accession: CPX-23305

Components:
1. SCARA3 (Scavenger receptor class A member 3, UniProt Q6AZY7)
2. SDCCAG8 (Serologically defined colon cancer antigen 8, UniProt Q86SQ7)
3. PHF21B (PHD finger protein 21B, UniProt Q96EK2)

hu.MAP: huMAP3_01504.1
Evidence: machine learning method evidence used in automatic assertion (ECO:0008004)